Cell division > meiotic recombination > meiotic exit
Manihot esculenta, MapMan bin assignment (MapMan store resource 540)

Identifier: 13.3.6
Parent bin: Cell division > meiotic recombination
Child terms with annotated genes: Cell division > meiotic recombination > meiotic exit > regulatory protein (MS5/TDM1) of meiotic exit (3)

Cell division > meiotic recombination > meiotic exit > regulatory protein (MS5/TDM1) of meiotic exit (3):
LOC110631245 LOC110609044 LOC110618919
